Target: Eif2s1
Organism: Rattus norvegicus (translated from human by orthology)
Evidence: text mining, prediction, high-throughput screens or automatic expansion of pathway diagrams; not curated as such by hand
Identifier: P68101
Protein name: Eukaryotic translation initiation factor 2 subunit 1

Text-mined or predicted regulation:
A0A8I6AHK9 acts on Eif2s1 [REACH; PMID 32984844]
A0A8I6G4B8 acts on Eif2s1 [REACH; PMID 19934253]
Atg13 acts on Eif2s1 [REACH; PMID 28088782]
Cpz acts on Eif2s1 [REACH; PMID 14967143]
Erbb2 acts on Eif2s1 [REACH; PMID 19754954]
Fgfr1 acts on Eif2s1 [Sparser; PMID 30564125]
Ins1 (Insulin-1) acts on Eif2s1 [REACH; PMID 19934253]
Mcl1 (Induced myeloid leukemia cell differentiation protein Mcl-1 homolog) acts on Eif2s1 [REACH; PMID 20501829]
Nck1 acts on Eif2s1 [REACH; PMID 14676213]
Rheb acts on Eif2s1 [REACH; PMID 25660019]
Sec13 (Protein SEC13 homolog) acts on Eif2s1 [REACH; PMID 32989223]
Transcription factors without a cited paper, each regulates transcription of Eif2s1: A0A8I5ZMQ8 [ENCODE-proximal]; A0A8I5ZY95, Myc [RegNetwork, TRED, DoRothEA confidence D]; Foxa1, Gata2, Mitf [PAZAR, DoRothEA confidence D]
Phosphorylation at Ser35 by Rheb [REACH; PMID 25660019]
Phosphorylation at Ser52 by Eif2s1 [REACH, Sparser; PMID 18840095, 19653858, 21093533, 22917505, 23687372, 25579745, 25816071, 28315520, 29035972, 29383104, 30070006, 30448406, 30699057, 31896577, 32537501, 33525628, 34759908]; Ppp1r15a [REACH; PMID 28188847]; Npy4r [REACH; PMID 28188847]; Ins1 [REACH; PMID 19934253]; A0A8I6G4B8 [REACH; PMID 19934253]; Nck1 [REACH; PMID 14676213]; Erbb2 [REACH; PMID 19754954]; Mcl1 [REACH; PMID 20501829]; Cpz [REACH; PMID 14967143]; A0A8I6AHK9 [REACH; PMID 32984844]; Sec13 [REACH; PMID 32989223]; Atg13 [REACH; PMID 28088782]; Fgfr1 [Sparser; PMID 30564125]
Phosphorylation at Ser58 by Eif2ak1 [PhosphoNetworks]; Ttk [PhosphoNetworks]